Transport, Outer Membrane Porin in Legionella quinlivanii CDC 1442 AUS E
Subsystem of EMBL GEMs Legionella quinlivanii CDC 1442 AUS E, a genome-scale metabolic model of Legionella quinlivanii CDC 1442 AUS E. It holds 60 reactions and 2 genes.
The model file names no subsystems; reactions are grouped by the subsystem or pathway that their identifiers have in BiGG, VMH, KEGG or MetaCyc, so a group may be only a fragment of its pathway.

1. 4-aminobutyrate transport via diffusion (extracellular to periplasm)
   4-Aminobutanoate [extracellular space] <=> 4-Aminobutanoate [periplasm]

2. Acetate transport via diffusion (extracellular to periplasm)
   Acetate [extracellular space] <=> Acetate [periplasm]
   Genes: WP_065236184.1

3. Adenine transport via diffusion (extracellular to periplasm)
   Adenine [extracellular space] <=> Adenine [periplasm]

4. D-alanyl-D-alanine (DalaDala) transport via diffusion (extracellular to periplasm)
   D-Alanyl-D-alanine [extracellular space] <=> D-Alanyl-D-alanine [periplasm]

5. GlcNAc-anhMurNAc transport via diffusion (extracellular to periplasm)
   N-Acetyl-D-glucosamine(anhydrous)N-Acetylmuramic acid [extracellular space] <=> N-Acetyl-D-glucosamine(anhydrous)N-Acetylmuramic acid [periplasm]

6. L-asparagine transport via diffusion (extracellular to periplasm)
   L-Asparagine [extracellular space] <=> L-Asparagine [periplasm]

7. Arsenite transport via diffusion (extracellular to periplasm)
   Arsenite [extracellular space] <=> Arsenite [periplasm]

8. Butyrate transport via diffusion (extracellular to periplasm)
   Butyrate (n-C4:0) [extracellular space] <=> Butyrate (n-C4:0) [periplasm]
   Genes: WP_065236184.1

9. Calcium (Ca+2) transport via diffusion (extracellular to periplasm), EC 3.6.3.8
   Calcium [extracellular space] <=> Calcium [periplasm]
   Genes: WP_065236184.1

10. Cadmium (Cd+2) transport via diffusion (extracellular to periplasm)
   Cadmium [extracellular space] <=> Cadmium [periplasm]
   Genes: WP_065236184.1

11. Citrate transport via diffusion (extracellular to periplasm)
   Citrate [extracellular space] <=> Citrate [periplasm]

12. Chloride (Cl-1) transport via diffusion (extracellular to periplasm)
   Chloride [extracellular space] <=> Chloride [periplasm]
   Genes: WP_065236184.1

13. CO2 transport via diffusion (extracellular to periplasm)
   CO2 [extracellular space] <=> CO2 [periplasm]
   Genes: WP_065236184.1

14. Cobalt (Co+2) transport via diffusion (extracellular to periplasm)
   Co2+ [extracellular space] <=> Co2+ [periplasm]
   Genes: WP_065236184.1

15. Copper (Cu+2) transport via diffusion (extracellular to periplasm)
   Cu2+ [extracellular space] <=> Cu2+ [periplasm]
   Genes: WP_065236184.1

16. D-Alanine transport via diffusion (extracellular to periplasm)
   D-Alanine [extracellular space] <=> D-Alanine [periplasm]

17. Decanoate transport via diffusion (extracellular to periplasm)
   Decanoate (n-C10:0) [extracellular space] <=> Decanoate (n-C10:0) [periplasm]

18. Ethanol transport via diffusion (extracellular to periplasm)
   Ethanol [extracellular space] <=> Ethanol [periplasm]
   Genes: WP_065236184.1

19. Iron (II) transport via diffusion (extracellular to periplasm)
   Fe2+ [extracellular space] <=> Fe2+ [periplasm]
   Genes: WP_065236184.1

20. Iron (III) transport via diffusion (extracellular to periplasm)
   Fe3+ [extracellular space] <=> Fe3+ [periplasm]
   Genes: WP_065236184.1

21. Formate transport via diffusion (extracellular to periplasm)
   Formate [extracellular space] <=> Formate [periplasm]
   Genes: WP_065236184.1

22. Fumarate transport via diffusion (extracellular to periplasm)
   Fumarate [extracellular space] <=> Fumarate [periplasm]

23. Glycero-3-phosphocholine transport via diffusion (extracellular to periplasm)
   Sn-Glycero-3-phosphocholine [extracellular space] <=> Sn-Glycero-3-phosphocholine [periplasm]

24. Glycero-3-phospho-1-inositol transport via diffusion (extracellular to periplasm)
   Sn-Glycero-3-phospho-1-inositol [extracellular space] <=> Sn-Glycero-3-phospho-1-inositol [periplasm]

25. Glycerophosphserine transport via diffusion (extracellular to periplasm)
   Glycerophosphoserine [extracellular space] <=> Glycerophosphoserine [periplasm]

26. D-galactose transport via diffusion (extracellular to periplasm)
   D-Galactose [extracellular space] <=> D-Galactose [periplasm]

27. Glucose transport via diffusion (extracellular to periplasm)
   D-Glucose [extracellular space] <=> D-Glucose [periplasm]

28. D-glucuronat transport via diffusion (extracellular to periplasm)
   D-Glucuronate [extracellular space] <=> D-Glucuronate [periplasm]
   Genes: WP_065236184.1

29. L-glutamine transport via diffusion (extracellular to periplasm)
   L-Glutamine [extracellular space] <=> L-Glutamine [periplasm]

30. Glycerol-2-phosphate transport via diffusion (extracellular to periplasm)
   Glycerol 2-phosphate [extracellular space] <=> Glycerol 2-phosphate [periplasm]

31. Glycerol transport via diffusion (extracellular to periplasm)
   Glycerol [extracellular space] <=> Glycerol [periplasm]
   Genes: WP_065236184.1

32. H2O transport via diffusion (extracellular to periplasm)
   H2O [extracellular space] <=> H2O [periplasm]
   Genes: WP_058507777.1 or WP_065236184.1 (can also be spontaneous)

33. Hydrogen transport via diffusion (extracellular to periplasm)
   H2 [extracellular space] <=> H2 [periplasm]
   Genes: WP_065236184.1

34. Proton transport via diffusion (extracellular to periplasm)
   H+ [extracellular space] <=> H+ [periplasm]
   Genes: WP_065236184.1

35. Hexanoate transport via diffusion (extracellular to periplasm)
   Hexanoate (n-C6:0) [extracellular space] <=> Hexanoate (n-C6:0) [periplasm]

36. Hypoxanthine transport via diffusion (extracellular to periplasm)
   Hypoxanthine [extracellular space] <=> Hypoxanthine [periplasm]
   Genes: WP_065236184.1

37. L-isoleucine transport via diffusion (extracellular to periplasm)
   L-Isoleucine [extracellular space] <=> L-Isoleucine [periplasm]
   Genes: WP_065236184.1

38. Potassium transport via diffusion (extracellular to periplasm)
   Potassium [extracellular space] <=> Potassium [periplasm]
   Genes: WP_065236184.1

39. L-leucine transport via diffusion (extracellular to periplasm)
   L-Leucine [extracellular space] <=> L-Leucine [periplasm]
   Genes: WP_065236184.1

40. L-lysine transport via diffusion (extracellular to periplasm)
   L-Lysine [extracellular space] <=> L-Lysine [periplasm]
   Genes: WP_065236184.1

41. Malate transport via diffusion (extracellular to periplasm)
   L-Malate [extracellular space] <=> L-Malate [periplasm]

42. Methanol transport via diffusion (extracellular to periplasm)
   Methanol [extracellular space] <=> Methanol [periplasm]
   Genes: WP_065236184.1

43. Magnesium (Mg+2) transport via diffusion (extracellular to periplasm)
   Magnesium [extracellular space] <=> Magnesium [periplasm]
   Genes: WP_065236184.1

44. Nitrious oxide transport via diffusion (extracellular to periplasm)
   Nitrous oxide [extracellular space] <=> Nitrous oxide [periplasm]

45. Sodium transport via diffusion (extracellular to periplasm)
   Sodium [extracellular space] <=> Sodium [periplasm]
   Genes: WP_065236184.1

46. Ammonia transport via diffusion (extracellular to periplasm)
   Ammonium [extracellular space] <=> Ammonium [periplasm]
   Genes: WP_065236184.1 (can also be spontaneous)

47. Nickel transport via diffusion (extracellular to periplasm)
   Nickel [extracellular space] <=> Nickel [periplasm]
   Genes: WP_065236184.1

48. Nitrite transport via diffusion (extracellular to periplasm)
   Nitrite [extracellular space] <=> Nitrite [periplasm]
   Genes: WP_065236184.1

49. Nitrate transport via diffusion (extracellular to periplasm)
   Nitrate [extracellular space] <=> Nitrate [periplasm]
   Genes: WP_065236184.1

50. Oxaloacetate transport via diffusion extracellular to periplasm, EC 5.3.2.2
   Oxaloacetate [extracellular space] <=> Oxaloacetate [periplasm]

51. Octanoate transport via diffusion (extracellular to periplasm)
   Octanoate (n-C8:0) [extracellular space] <=> Octanoate (n-C8:0) [periplasm]

52. Orotate transport via diffusion (extracellular to periplasm)
   Orotate [extracellular space] <=> Orotate [periplasm]

53. Phosphate transport via diffusion (extracellular to periplasm)
   Phosphate [extracellular space] <=> Phosphate [periplasm]
   Genes: WP_065236184.1

54. Propionate transport via diffusion
   Propionate (n-C3:0) [extracellular space] <=> Propionate (n-C3:0) [periplasm]
   Genes: WP_065236184.1

55. L-Prolinylglycine transport via diffusion (extracellular to periplasm)
   L-Prolinylglycine [extracellular space] <=> L-Prolinylglycine [periplasm]

56. Pyruvate transport via diffusion (extracellular to periplasm)
   Pyruvate [extracellular space] <=> Pyruvate [periplasm]
   Genes: WP_065236184.1

57. Sulfate transport via diffusion (extracellular to periplasm)
   Sulfate [extracellular space] <=> Sulfate [periplasm]
   Genes: WP_065236184.1

58. Succinate transport via diffusion (extracellular to periplasm)
   Succinate [extracellular space] <=> Succinate [periplasm]

59. L-valine transport via diffusion (extracellular to periplasm)
   L-Valine [extracellular space] <=> L-Valine [periplasm]
   Genes: WP_065236184.1

60. Zinc (Zn+2) transport via diffusion (extracellular to periplasm)
   Zinc [extracellular space] <=> Zinc [periplasm]
   Genes: WP_065236184.1